# Vesicle trafficking > retrograde trafficking > Retromer-mediated protein recycling > SNX regulatory complex > component SNX1

Organism: Oryza sativa Japonica Group
Source: MapMan bin assignment (MapMan store resource 541)

Genes assigned to this bin (1):
- LOC4324745 (sorting nexin 1)

Identifier: 22.2.4.2.1
Parent bin: Vesicle trafficking > retrograde trafficking > Retromer-mediated protein recycling > SNX regulatory complex
